# Tp7g02350 targets

Organism: Thellungiella parvula
Source: PlantRegMap
Method: promoter motif matches that lie in conserved elements or pass the FunTFBS conservation filter

Targets with a functional binding site (FunTFBS) (2):
Tp7g19310, Tp7g34320

Targets with a motif in a conserved element (28):
Tp4g15280, Tp6g34050, Tp1g27270, Tp6g00630, Tp3g18250, Tp1g41470, Tp5g03890, Tp2g27020, Tp4g03350, Tp6g34060, Tp7g35740, Tp6g26930, Tp6g13620, Tp4g08210, Tp7g00660, Tp1g29060, Tp3g12440, Tp3g15760, Tp5g30460, Tp7g06200, Tp3g05450, Tp1g37540, Tp4g29620, Tp3g12450, Tp1g22180,
Tp2g24590, Tp1g41460, Tp5g28530
